2-deoxy-D-ribose 1-phosphate degradation in Fusarium phyllophilum

Class: Carbohydrate degradation. Proteins placed by automatic annotation (unreviewed entries).

Sub-pathway: D-glyceraldehyde 3-phosphate and acetaldehyde from 2-deoxy-alpha-D-ribose 1-phosphate
Step 2 of 2: deoxyribose-phosphate aldolase (EC 4.1.2.4). Genes: FPHYL_5955 (A0A8H5JU30)
  2-deoxy-D-ribose 5-phosphate = D-glyceraldehyde 3-phosphate + acetaldehyde [RHEA:12821]
